UDP-alpha-D-xylose biosynthesis in Sphingomonas alpina

Class: Nucleotide-sugar biosynthesis. Proteins placed by automatic annotation (unreviewed entries).

Other members. Genes: H3Z74_12640 (A0A7H0LQP9)
